AGORA2 Paracoccus yeei ATCC BAA 599: Fatty acid synthesis (part 1 of 2)
Organism: Paracoccus yeei ATCC BAA 599
128 reactions and 40 genes.
Reactions are grouped by the subsystem they have in other AGORA2 strains.

1. 3-oxoacyl-[acyl-carrier-protein] synthase (n-C12:1) (3OAS121), EC 2.3.1.41
   cis-dec-3-enoyl-[acyl-carrier protein] (n-C10:1) + H+ + Malonyl-[acyl-carrier protein] => 3-oxo-cis-dodec-5-enoyl-[acyl-carrier protein] + acyl carrier protein + CO2  (cytoplasm)

2. acyl-[acyl-carrier-protein] synthetase  (n-C12:0) (AACPS7), EC 6.2.1.20
   acyl carrier protein + ATP + laurate => AMP + Dodecanoyl-ACP (n-C12:0ACP) + Diphosphate  (cytoplasm)

3. 3-oxoacyl-[acyl-carrier-protein] synthase (n-C14:0) (3OAS140), EC 2.3.1.41
   Dodecanoyl-ACP (n-C12:0ACP) + H+ + Malonyl-[acyl-carrier protein] => 3-Oxotetradecanoyl-[acyl-carrier protein] + acyl carrier protein + CO2  (cytoplasm)
   Genes: (g.242186.CDS.110 and g.242186.CDS.329) or g.242186.CDS.586 or g.242186.CDS.1782

4. 3-oxoacyl-[acyl-carrier-protein] reductase (n-C14:0) (3OAR140), EC 1.1.1.100
   3-Oxotetradecanoyl-[acyl-carrier protein] + H+ + NADPH <=> (R)-3-Hydroxytetradecanoyl-[acyl-carrier protein] + NADP+  (cytoplasm)
   Genes: g.242186.CDS.1704 or g.242186.CDS.3724 or g.242186.CDS.3544 or g.242186.CDS.3363 or g.242186.CDS.104 or g.242186.CDS.3141 or g.242186.CDS.3417 or g.242186.CDS.1206 or g.242186.CDS.3947 or g.242186.CDS.1956 or g.242186.CDS.2234 or g.242186.CDS.1194 or g.242186.CDS.3056 or g.242186.CDS.1420 or g.242186.CDS.1359 or g.242186.CDS.989 or g.242186.CDS.1676

5. 3-oxoacyl-[acyl-carrier-protein] synthase (n-C14:1) (3OAS141), EC 2.3.1.41
   cis-dodec-5-enoyl-[acyl-carrier protein] (n-C12:1) + H+ + Malonyl-[acyl-carrier protein] => 3-oxo-cis-myristol-7-eoyl-[acyl-carrier protein] + acyl carrier protein + CO2  (cytoplasm)

6. 3-oxoacyl-[acyl-carrier-protein] synthase (n-C16:1) (3OAS161), EC 2.3.1.41
   H+ + Malonyl-[acyl-carrier protein] + cis-tetradec-7-enoyl-[acyl-carrier protein] (n-C14:1) => 3-oxo-cis-palm-9-eoyl-[acyl-carrier protein] + acyl carrier protein + CO2  (cytoplasm)

7. 3-oxoacyl-[acyl-carrier-protein] synthase (n-C18:1) (3OAS181), EC 2.3.1.41
   H+ + cis-hexadec-9-enoyl-[acyl-carrier protein] (n-C16:1) + Malonyl-[acyl-carrier protein] => 3-oxo-cis-vacc-11-enoyl-[acyl-carrier protein] + acyl carrier protein + CO2  (cytoplasm)

8. 2-methylpropionyl-ACPmalonyl-[acyl-carrier-protein] C-acyltransferase (decarboxylating) (3OAS2M3), EC 2.3.1.41
   2-methylpropionyl-ACP,isobutyryl-ACP + H+ + Malonyl-[acyl-carrier protein] => 4-methyl-3-oxo-pentanoyl-ACP + acyl carrier protein + CO2  (cytoplasm)
   Genes: g.242186.CDS.329 and g.242186.CDS.110

9. 4-methyl-3-oxo-pentanoyl-ACPNADP+ oxidoreductase (3OAR4M5), EC 1.1.1.100
   4-methyl-3-oxo-pentanoyl-ACP + H+ + NADPH <=> 4-methyl-3-hydroxy-pentanoyl-ACP + NADP+  (cytoplasm)
   Genes: g.242186.CDS.1956 or g.242186.CDS.1206 or g.242186.CDS.3947 or g.242186.CDS.2234 or g.242186.CDS.1359 or g.242186.CDS.1420 or g.242186.CDS.3056 or g.242186.CDS.1194 or g.242186.CDS.1676 or g.242186.CDS.989 or g.242186.CDS.3724 or g.242186.CDS.3544 or g.242186.CDS.1704 or g.242186.CDS.3363 or g.242186.CDS.104 or g.242186.CDS.3141 or g.242186.CDS.3417

10. 3-methylbutanoyl-ACPmalonyl-[acyl-carrier-protein] C-acyltransferase (decarboxylating) (3OAS3M4), EC 2.3.1.41
   3-methylbutanoyl-ACP,isovaleryl-ACP + H+ + Malonyl-[acyl-carrier protein] => 5-methyl-3-oxo-hexanoyl-ACP + acyl carrier protein + CO2  (cytoplasm)
   Genes: g.242186.CDS.110 and g.242186.CDS.329

11. 5-methyl-3-oxo-hexanoyl-ACPNADP+ oxidoreductase (3OAR5M6), EC 1.1.1.100
   5-methyl-3-oxo-hexanoyl-ACP + H+ + NADPH <=> 5-methyl-3-hydroxy-hexanoyl-ACP + NADP+  (cytoplasm)
   Genes: g.242186.CDS.1676 or g.242186.CDS.989 or g.242186.CDS.1420 or g.242186.CDS.1359 or g.242186.CDS.1194 or g.242186.CDS.3056 or g.242186.CDS.2234 or g.242186.CDS.1956 or g.242186.CDS.1206 or g.242186.CDS.3947 or g.242186.CDS.3417 or g.242186.CDS.3141 or g.242186.CDS.3363 or g.242186.CDS.104 or g.242186.CDS.3724 or g.242186.CDS.3544 or g.242186.CDS.1704

12. 5-methyl-3-hydroxy-hexanoyl-ACP hydro-lyase (3HAD5M6), EC 4.2.1.59
   5-methyl-3-hydroxy-hexanoyl-ACP => 5-methyl-trans-hex-2-enoyl-ACP + H2O  (cytoplasm)

13. 5-methyl-trans-hex-2-enoyl-ACPNAD+ oxidoreductase (A-specific) (EAR5M6x), EC 1.3.1.9
   5-methyl-trans-hex-2-enoyl-ACP + H+ + NADH => 5-methyl-hexanoyl-ACP + NAD+  (cytoplasm)
   Genes: g.242186.CDS.233 or g.242186.CDS.462 or g.242186.CDS.818

14. 5-methyl-hexanoyl-ACPmalonyl-[acyl-carrier-protein] C-acyltransferase (decarboxylating) (3OAS5M6), EC 2.3.1.41
   5-methyl-hexanoyl-ACP + H+ + Malonyl-[acyl-carrier protein] => 7-methyl-3-oxo-octanoyl-ACP + acyl carrier protein + CO2  (cytoplasm)
   Genes: g.242186.CDS.110 and g.242186.CDS.329

15. 7-methyl-3-oxo-octanoyl-ACPNADP+ oxidoreductase (3OAR7M8), EC 1.1.1.100
   7-methyl-3-oxo-octanoyl-ACP + H+ + NADPH <=> 7-methyl-3-hydroxy-octanoyl-ACP + NADP+  (cytoplasm)
   Genes: g.242186.CDS.2234 or g.242186.CDS.3947 or g.242186.CDS.1206 or g.242186.CDS.1956 or g.242186.CDS.989 or g.242186.CDS.1676 or g.242186.CDS.1194 or g.242186.CDS.3056 or g.242186.CDS.1359 or g.242186.CDS.1420 or g.242186.CDS.104 or g.242186.CDS.3363 or g.242186.CDS.1704 or g.242186.CDS.3724 or g.242186.CDS.3544 or g.242186.CDS.3417 or g.242186.CDS.3141

16. 7-methyl-3-hydroxy-octanoyl-ACP hydro-lyase (3HAD7M8), EC 4.2.1.59
   7-methyl-3-hydroxy-octanoyl-ACP => 7-methyl-trans-oct-2-enoyl-ACP + H2O  (cytoplasm)

17. 7-methyl-trans-oct-2-enoyl-ACPNAD+ oxidoreductase (A-specific) (EAR7M8x), EC 1.3.1.9
   7-methyl-trans-oct-2-enoyl-ACP + H+ + NADH => 7-methyl-octanoyl-ACP + NAD+  (cytoplasm)
   Genes: g.242186.CDS.233 or g.242186.CDS.462 or g.242186.CDS.818

18. 7-methyl-octanoyl-ACPmalonyl-[acyl-carrier-protein] C-acyltransferase (decarboxylating) (3OAS7M8), EC 2.3.1.41
   7-methyl-octanoyl-ACP + H+ + Malonyl-[acyl-carrier protein] => 9-methyl-3-oxo-decanoyl-ACP + acyl carrier protein + CO2  (cytoplasm)
   Genes: g.242186.CDS.110 and g.242186.CDS.329

19. 9-methyl-3-oxo-decanoyl-ACPNADP+ oxidoreductase (3OAR9M10), EC 1.1.1.100
   9-methyl-3-oxo-decanoyl-ACP + H+ + NADPH <=> 9-methyl-3-hydroxy-decanoyl-ACP + NADP+  (cytoplasm)
   Genes: g.242186.CDS.3141 or g.242186.CDS.3417 or g.242186.CDS.3363 or g.242186.CDS.104 or g.242186.CDS.1704 or g.242186.CDS.3544 or g.242186.CDS.3724 or g.242186.CDS.989 or g.242186.CDS.1676 or g.242186.CDS.3056 or g.242186.CDS.1194 or g.242186.CDS.1359 or g.242186.CDS.1420 or g.242186.CDS.2234 or g.242186.CDS.3947 or g.242186.CDS.1206 or g.242186.CDS.1956

20. 9-methyl-3-hydroxy-decanoyl-ACP hydro-lyase (3HAD9M10), EC 4.2.1.59
   9-methyl-3-hydroxy-decanoyl-ACP => 9-methyl-trans-dec-2-enoyl-ACP + H2O  (cytoplasm)

21. 9-methyl-trans-dec-2-enoyl-ACPNAD+ oxidoreductase (A-specific) (EAR9M10x), EC 1.3.1.9
   9-methyl-trans-dec-2-enoyl-ACP + H+ + NADH => 9-methyl-decanoyl-ACP + NAD+  (cytoplasm)
   Genes: g.242186.CDS.233 or g.242186.CDS.462 or g.242186.CDS.818

22. 9-methyl-decanoyl-ACPmalonyl-[acyl-carrier-protein] C-acyltransferase (decarboxylating) (3OAS9M10), EC 2.3.1.41
   9-methyl-decanoyl-ACP + H+ + Malonyl-[acyl-carrier protein] => 11-methyl-3-oxo-dodecanoyl-ACP + acyl carrier protein + CO2  (cytoplasm)
   Genes: g.242186.CDS.110 and g.242186.CDS.329

23. 11-methyl-3-oxo-dodecanoyl-ACPNADP+ oxidoreductase (3OAR11M12), EC 1.1.1.100
   11-methyl-3-oxo-dodecanoyl-ACP + H+ + NADPH <=> 11-methyl-3-hydroxy-dodecanoyl-ACP + NADP+  (cytoplasm)
   Genes: g.242186.CDS.1194 or g.242186.CDS.3056 or g.242186.CDS.1359 or g.242186.CDS.1420 or g.242186.CDS.989 or g.242186.CDS.1676 or g.242186.CDS.3947 or g.242186.CDS.1206 or g.242186.CDS.1956 or g.242186.CDS.2234 or g.242186.CDS.3417 or g.242186.CDS.3141 or g.242186.CDS.1704 or g.242186.CDS.3544 or g.242186.CDS.3724 or g.242186.CDS.3363 or g.242186.CDS.104

24. 11-methyl-3-hydroxy-dodecanoyl-ACP hydro-lyase (3HAD11M12), EC 4.2.1.59
   11-methyl-3-hydroxy-dodecanoyl-ACP => 11-methyl-trans-dodec-2-enoyl-ACP + H2O  (cytoplasm)

25. 11-methyl-trans-dodec-2-enoyl-ACPNAD+ oxidoreductase (A-specific) (EAR11M12x), EC 1.3.1.9
   11-methyl-trans-dodec-2-enoyl-ACP + H+ + NADH => 11-methyl-dodecanoyl-ACP + NAD+  (cytoplasm)
   Genes: g.242186.CDS.462 or g.242186.CDS.233 or g.242186.CDS.818

26. 11-methyl-dodecanoyl-ACPmalonyl-[acyl-carrier-protein] C-acyltransferase (decarboxylating) (3OAS11M12), EC 2.3.1.41
   11-methyl-dodecanoyl-ACP + H+ + Malonyl-[acyl-carrier protein] => 13-methyl-3-oxo-tetra-decanoyl-ACP + acyl carrier protein + CO2  (cytoplasm)
   Genes: g.242186.CDS.110 and g.242186.CDS.329

27. 13-methyl-3-oxo-tetra-decanoyl-ACPNADP+ oxidoreductase (3OAR13M14), EC 1.1.1.100
   13-methyl-3-oxo-tetra-decanoyl-ACP + H+ + NADPH <=> 13-methyl-3-hydroxy-tetra-decanoyl-ACP + NADP+  (cytoplasm)
   Genes: g.242186.CDS.3363 or g.242186.CDS.104 or g.242186.CDS.1704 or g.242186.CDS.3724 or g.242186.CDS.3544 or g.242186.CDS.3141 or g.242186.CDS.3417 or g.242186.CDS.2234 or g.242186.CDS.1206 or g.242186.CDS.3947 or g.242186.CDS.1956 or g.242186.CDS.989 or g.242186.CDS.1676 or g.242186.CDS.3056 or g.242186.CDS.1194 or g.242186.CDS.1359 or g.242186.CDS.1420

28. 13-methyl-3-hydroxy-tetra-decanoyl-ACP hydro-lyase (3HAD13M14), EC 4.2.1.59
   13-methyl-3-hydroxy-tetra-decanoyl-ACP => 13-methyl-trans-tetra-dec-2-enoyl-ACP + H2O  (cytoplasm)

29. 13-methyl-trans-tetra-dec-2-enoyl-ACPNAD+ oxidoreductase (A-specific) (EAR13M14x), EC 1.3.1.9
   13-methyl-trans-tetra-dec-2-enoyl-ACP + H+ + NADH => 13-methyl-tetra-decanoyl-ACP + NAD+  (cytoplasm)
   Genes: g.242186.CDS.818 or g.242186.CDS.462 or g.242186.CDS.233

30. 13-methyl-tetra-decanoyl-ACPmalonyl-[acyl-carrier-protein] C-acyltransferase (decarboxylating) (3OAS13M14), EC 2.3.1.41
   13-methyl-tetra-decanoyl-ACP + H+ + Malonyl-[acyl-carrier protein] => 15-methyl-3-oxo-hexa-decanoyl-ACP + acyl carrier protein + CO2  (cytoplasm)
   Genes: g.242186.CDS.329 and g.242186.CDS.110

31. 15-methyl-3-oxo-hexa-decanoyl-ACPNADP+ oxidoreductase (3OAR15M16), EC 1.1.1.100
   15-methyl-3-oxo-hexa-decanoyl-ACP + H+ + NADPH <=> 15-methyl-3-hydroxy-hexa-decanoyl-ACP + NADP+  (cytoplasm)
   Genes: g.242186.CDS.1206 or g.242186.CDS.3947 or g.242186.CDS.1956 or g.242186.CDS.2234 or g.242186.CDS.1194 or g.242186.CDS.3056 or g.242186.CDS.1420 or g.242186.CDS.1359 or g.242186.CDS.989 or g.242186.CDS.1676 or g.242186.CDS.1704 or g.242186.CDS.3544 or g.242186.CDS.3724 or g.242186.CDS.104 or g.242186.CDS.3363 or g.242186.CDS.3141 or g.242186.CDS.3417

32. 15-methyl-3-hydroxy-hexa-decanoyl-ACP hydro-lyase (3HAD15M16), EC 4.2.1.59
   15-methyl-3-hydroxy-hexa-decanoyl-ACP => 15-methyl-trans-hexa-dec-2-enoyl-ACP + H2O  (cytoplasm)

33. 15-methyl-trans-hexa-dec-2-enoyl-ACPNAD+ oxidoreductase (A-specific) (EAR15M16x), EC 1.3.1.9
   15-methyl-trans-hexa-dec-2-enoyl-ACP + H+ + NADH => 15-methyl-hexa-decanoyl-ACP + NAD+  (cytoplasm)
   Genes: g.242186.CDS.233 or g.242186.CDS.462 or g.242186.CDS.818

34. 4-methyl-3-oxo-hexanoyl-ACPmalonyl-[acyl-carrier-protein] C-acyltransferase (decarboxylating) (3OAS4M3O6), EC 2.3.1.41
   2-methylbutanoyl-ACP,2-methylbutyryl-ACP + H+ + Malonyl-[acyl-carrier protein] => 4-methyl-3-oxo-hexanoyl-ACP + acyl carrier protein + CO2  (cytoplasm)
   Genes: g.242186.CDS.110 and g.242186.CDS.329

35. 4-methyl-3-oxo-hexanoyl-ACPNADP+ oxidoreductase (3OAR4M6), EC 1.1.1.100
   4-methyl-3-oxo-hexanoyl-ACP + H+ + NADPH <=> 4-methyl-3-hydroxy-hexanoyl-ACP + NADP+  (cytoplasm)
   Genes: g.242186.CDS.2234 or g.242186.CDS.1956 or g.242186.CDS.1206 or g.242186.CDS.3947 or g.242186.CDS.1676 or g.242186.CDS.989 or g.242186.CDS.1420 or g.242186.CDS.1359 or g.242186.CDS.3056 or g.242186.CDS.1194 or g.242186.CDS.104 or g.242186.CDS.3363 or g.242186.CDS.3724 or g.242186.CDS.3544 or g.242186.CDS.1704 or g.242186.CDS.3417 or g.242186.CDS.3141

36. 4-methyl-3-hydroxy-hexanoyl-ACP hydro-lyase (3HAD4M6), EC 4.2.1.59
   4-methyl-3-hydroxy-hexanoyl-ACP => 4-methyl-trans-hex-2-enoyl-ACP + H2O  (cytoplasm)

37. 4-methyl-trans-hex-2-enoyl-ACPNAD+ oxidoreductase (A-specific) (EAR4M6x), EC 1.3.1.9
   4-methyl-trans-hex-2-enoyl-ACP + H+ + NADH => 4-methyl-hexanoyl-ACP + NAD+  (cytoplasm)
   Genes: g.242186.CDS.233 or g.242186.CDS.462 or g.242186.CDS.818

38. 4-methyl-hexanoyl-ACPmalonyl-[acyl-carrier-protein] C-acyltransferase (decarboxylating) (3OAS4M6), EC 2.3.1.41
   4-methyl-hexanoyl-ACP + H+ + Malonyl-[acyl-carrier protein] => 6-methyl-3-oxo-octanoyl-ACP + acyl carrier protein + CO2  (cytoplasm)
   Genes: g.242186.CDS.329 and g.242186.CDS.110

39. 6-methyl-3-oxo-octanoyl-ACPNADP+ oxidoreductase (3OAR6M8), EC 1.1.1.100
   6-methyl-3-oxo-octanoyl-ACP + H+ + NADPH <=> 6-methyl-3-hydroxy-octanoyl-ACP + NADP+  (cytoplasm)
   Genes: g.242186.CDS.3363 or g.242186.CDS.104 or g.242186.CDS.1704 or g.242186.CDS.3724 or g.242186.CDS.3544 or g.242186.CDS.3141 or g.242186.CDS.3417 or g.242186.CDS.2234 or g.242186.CDS.1206 or g.242186.CDS.3947 or g.242186.CDS.1956 or g.242186.CDS.989 or g.242186.CDS.1676 or g.242186.CDS.1194 or g.242186.CDS.3056 or g.242186.CDS.1359 or g.242186.CDS.1420

40. 6-methyl-3-hydroxy-octanoyl-ACP hydro-lyase (3HAD6M8), EC 4.2.1.59
   6-methyl-3-hydroxy-octanoyl-ACP => 6-methyl-trans-oct-2-enoyl-ACP + H2O  (cytoplasm)

41. 6-methyl-trans-oct-2-enoyl-ACPNAD+ oxidoreductase (A-specific) (EAR6M8x), EC 1.3.1.9
   6-methyl-trans-oct-2-enoyl-ACP + H+ + NADH => 6-methyl-octanoyl-ACP + NAD+  (cytoplasm)
   Genes: g.242186.CDS.818 or g.242186.CDS.233 or g.242186.CDS.462

42. 6-methyl-octanoyl-ACPmalonyl-[acyl-carrier-protein] C-acyltransferase (decarboxylating) (3OAS6M8), EC 2.3.1.41
   6-methyl-octanoyl-ACP + H+ + Malonyl-[acyl-carrier protein] => 8-methyl-3-oxo-decanoyl-ACP + acyl carrier protein + CO2  (cytoplasm)
   Genes: g.242186.CDS.329 and g.242186.CDS.110

43. 8-methyl-3-oxo-decanoyl-ACPNADP+ oxidoreductase (3OAR8M10), EC 1.1.1.100
   8-methyl-3-oxo-decanoyl-ACP + H+ + NADPH <=> 8-methyl-3-hydroxy-decanoyl-ACP + NADP+  (cytoplasm)
   Genes: g.242186.CDS.3947 or g.242186.CDS.1206 or g.242186.CDS.1956 or g.242186.CDS.2234 or g.242186.CDS.1194 or g.242186.CDS.3056 or g.242186.CDS.1359 or g.242186.CDS.1420 or g.242186.CDS.989 or g.242186.CDS.1676 or g.242186.CDS.1704 or g.242186.CDS.3544 or g.242186.CDS.3724 or g.242186.CDS.3363 or g.242186.CDS.104 or g.242186.CDS.3141 or g.242186.CDS.3417

44. 8-methyl-3-hydroxy-decanoyl-ACP hydro-lyase (3HAD8M10), EC 4.2.1.59
   8-methyl-3-hydroxy-decanoyl-ACP => 8-methyl-trans-dec-2-enoyl-ACP + H2O  (cytoplasm)

45. 8-methyl-trans-dec-2-enoyl-ACPNAD+ oxidoreductase (A-specific) (EAR8M10x), EC 1.3.1.9
   8-methyl-trans-dec-2-enoyl-ACP + H+ + NADH => 8-methyl-decanoyl-ACP + NAD+  (cytoplasm)
   Genes: g.242186.CDS.462 or g.242186.CDS.233 or g.242186.CDS.818

46. 8-methyl-decanoyl-ACPmalonyl-[acyl-carrier-protein] C-acyltransferase (decarboxylating) (3OAS8M10), EC 2.3.1.41
   8-methyl-decanoyl-ACP + H+ + Malonyl-[acyl-carrier protein] => 10-methyl-3-oxo-dodecanoyl-ACP + acyl carrier protein + CO2  (cytoplasm)
   Genes: g.242186.CDS.110 and g.242186.CDS.329

47. 10-methyl-3-oxo-dodecanoyl-ACPNADP+ oxidoreductase (3OAR10M12), EC 1.1.1.100
   10-methyl-3-oxo-dodecanoyl-ACP + H+ + NADPH <=> 10-methyl-3-hydroxy-dodecanoyl-ACP + NADP+  (cytoplasm)
   Genes: g.242186.CDS.989 or g.242186.CDS.1676 or g.242186.CDS.1194 or g.242186.CDS.3056 or g.242186.CDS.1359 or g.242186.CDS.1420 or g.242186.CDS.2234 or g.242186.CDS.3947 or g.242186.CDS.1206 or g.242186.CDS.1956 or g.242186.CDS.3141 or g.242186.CDS.3417 or g.242186.CDS.104 or g.242186.CDS.3363 or g.242186.CDS.1704 or g.242186.CDS.3724 or g.242186.CDS.3544

48. 10-methyl-3-hydroxy-dodecanoyl-ACP hydro-lyase (3HAD10M12), EC 4.2.1.59
   10-methyl-3-hydroxy-dodecanoyl-ACP => 10-methyl-trans-dodec-2-enoyl-ACP + H2O  (cytoplasm)

49. 10-methyl-trans-dodec-2-enoyl-ACPNAD+ oxidoreductase (A-specific) (EAR10M12x), EC 1.3.1.9
   10-methyl-trans-dodec-2-enoyl-ACP + H+ + NADH => 10-methyl-dodecanoyl-ACP + NAD+  (cytoplasm)
   Genes: g.242186.CDS.462 or g.242186.CDS.233 or g.242186.CDS.818

50. 10-methyl-dodecanoyl-ACPmalonyl-[acyl-carrier-protein] C-acyltransferase (decarboxylating) (3OAS10M12), EC 2.3.1.41
   10-methyl-dodecanoyl-ACP + H+ + Malonyl-[acyl-carrier protein] => 12-methyl-3-oxo-tetra-decanoyl-ACP + acyl carrier protein + CO2  (cytoplasm)
   Genes: g.242186.CDS.110 and g.242186.CDS.329

51. 12-methyl-3-oxo-tetra-decanoyl-ACPNADP+ oxidoreductase (3OAR12M14), EC 1.1.1.100
   12-methyl-3-oxo-tetra-decanoyl-ACP + H+ + NADPH <=> 12-methyl-3-hydroxy-tetra-decanoyl-ACP + NADP+  (cytoplasm)
   Genes: g.242186.CDS.1704 or g.242186.CDS.3724 or g.242186.CDS.3544 or g.242186.CDS.3363 or g.242186.CDS.104 or g.242186.CDS.3141 or g.242186.CDS.3417 or g.242186.CDS.1206 or g.242186.CDS.3947 or g.242186.CDS.1956 or g.242186.CDS.2234 or g.242186.CDS.1194 or g.242186.CDS.3056 or g.242186.CDS.1420 or g.242186.CDS.1359 or g.242186.CDS.989 or g.242186.CDS.1676

52. 12-methyl-3-hydroxy-tetra-decanoyl-ACP hydro-lyase (3HAD12M14), EC 4.2.1.59
   12-methyl-3-hydroxy-tetra-decanoyl-ACP => 12-methyl-trans-tetra-dec-2-enoyl-ACP + H2O  (cytoplasm)

53. 12-methyl-trans-tetra-dec-2-enoyl-ACPNAD+ oxidoreductase (A-specific) (EAR12M14x), EC 1.3.1.9
   12-methyl-trans-tetra-dec-2-enoyl-ACP + H+ + NADH => 12-methyl-tetra-decanoyl-ACP + NAD+  (cytoplasm)
   Genes: g.242186.CDS.818 or g.242186.CDS.462 or g.242186.CDS.233

54. 12-methyl-tetra-decanoyl-ACPmalonyl-[acyl-carrier-protein] C-acyltransferase (decarboxylating) (3OAS12M14), EC 2.3.1.41
   12-methyl-tetra-decanoyl-ACP + H+ + Malonyl-[acyl-carrier protein] => 14-methyl-3-oxo-hexa-decanoyl-ACP + acyl carrier protein + CO2  (cytoplasm)
   Genes: g.242186.CDS.110 and g.242186.CDS.329

55. 14-methyl-3-oxo-hexa-decanoyl-ACPNADP+ oxidoreductase (3OAR14M16), EC 1.1.1.100
   14-methyl-3-oxo-hexa-decanoyl-ACP + H+ + NADPH <=> 14-methyl-3-hydroxy-hexa-decanoyl-ACP + NADP+  (cytoplasm)
   Genes: g.242186.CDS.3141 or g.242186.CDS.3417 or g.242186.CDS.1704 or g.242186.CDS.3724 or g.242186.CDS.3544 or g.242186.CDS.3363 or g.242186.CDS.104 or g.242186.CDS.1194 or g.242186.CDS.3056 or g.242186.CDS.1359 or g.242186.CDS.1420 or g.242186.CDS.989 or g.242186.CDS.1676 or g.242186.CDS.3947 or g.242186.CDS.1206 or g.242186.CDS.1956 or g.242186.CDS.2234

56. 14-methyl-3-hydroxy-hexa-decanoyl-ACP hydro-lyase (3HAD14M16), EC 4.2.1.59
   14-methyl-3-hydroxy-hexa-decanoyl-ACP => 14-methyl-trans-hexa-dec-2-enoyl-ACP + H2O  (cytoplasm)

57. 14-methyl-trans-hexa-dec-2-enoyl-ACPNAD+ oxidoreductase (A-specific) (EAR14M16x), EC 1.3.1.9
   14-methyl-trans-hexa-dec-2-enoyl-ACP + H+ + NADH => 14-methyl-hexa-decanoyl-ACP + NAD+  (cytoplasm)
   Genes: g.242186.CDS.233 or g.242186.CDS.462 or g.242186.CDS.818

58. enoyl-[acyl-carrier-protein] reductase (NADH) (n-C10:0) (EAR100x), EC 1.3.1.9
   H+ + NADH + trans-Dec-2-enoyl-[acyl-carrier protein] => Decanoyl-ACP (n-C10:0ACP) + NAD+  (cytoplasm)
   Genes: g.242186.CDS.818 or g.242186.CDS.233 or g.242186.CDS.462

59. 3-oxoacyl-[acyl-carrier-protein] synthase (n-C12:0) (3OAS120), EC 2.3.1.41
   Decanoyl-ACP (n-C10:0ACP) + H+ + Malonyl-[acyl-carrier protein] => 3-Oxododecanoyl-[acyl-carrier protein] + acyl carrier protein + CO2  (cytoplasm)
   Genes: (g.242186.CDS.110 and g.242186.CDS.329) or g.242186.CDS.586 or g.242186.CDS.1782

60. 3-oxoacyl-[acyl-carrier-protein] reductase (n-C12:0) (3OAR120), EC 1.1.1.100
   3-Oxododecanoyl-[acyl-carrier protein] + H+ + NADPH <=> (R)-3-Hydroxydodecanoyl-[acyl-carrier protein] + NADP+  (cytoplasm)
   Genes: g.242186.CDS.1359 or g.242186.CDS.1420 or g.242186.CDS.3056 or g.242186.CDS.1194 or g.242186.CDS.1676 or g.242186.CDS.989 or g.242186.CDS.1956 or g.242186.CDS.1206 or g.242186.CDS.3947 or g.242186.CDS.2234 or g.242186.CDS.3141 or g.242186.CDS.3417 or g.242186.CDS.3544 or g.242186.CDS.3724 or g.242186.CDS.1704 or g.242186.CDS.104 or g.242186.CDS.3363

61. 10-methyl-trans-undec-2-enoyl-ACPNAD+ oxidoreductase (A-specific) (EAR10M11x), EC 1.3.1.9
   10-methyl-trans-undec-2-enoyl-ACP + H+ + NADH => 10-methyl-undecanoyl-ACP + NAD+  (cytoplasm)
   Genes: g.242186.CDS.818 or g.242186.CDS.462 or g.242186.CDS.233

62. 10-methyl-undecanoyl-ACPmalonyl-[acyl-carrier-protein] C-acyltransferase (decarboxylating) (3OAS10M11), EC 2.3.1.41
   10-methyl-undecanoyl-ACP + H+ + Malonyl-[acyl-carrier protein] => 12-methyl-3-oxo-tridecanoyl-ACP + acyl carrier protein + CO2  (cytoplasm)
   Genes: g.242186.CDS.110 and g.242186.CDS.329

63. 12-methyl-3-oxo-tridecanoyl-ACPNADP+ oxidoreductase (3OAR12M13), EC 1.1.1.100
   12-methyl-3-oxo-tridecanoyl-ACP + H+ + NADPH <=> 12-methyl-3-hydroxy-tridecanoyl-ACP + NADP+  (cytoplasm)
   Genes: g.242186.CDS.2234 or g.242186.CDS.1956 or g.242186.CDS.1206 or g.242186.CDS.3947 or g.242186.CDS.1676 or g.242186.CDS.989 or g.242186.CDS.1420 or g.242186.CDS.1359 or g.242186.CDS.1194 or g.242186.CDS.3056 or g.242186.CDS.104 or g.242186.CDS.3363 or g.242186.CDS.3544 or g.242186.CDS.3724 or g.242186.CDS.1704 or g.242186.CDS.3141 or g.242186.CDS.3417

64. enoyl-[acyl-carrier-protein] reductase (NADH) (n-C12:0) (EAR120x), EC 1.3.1.9
   H+ + NADH + trans-Dodec-2-enoyl-[acyl-carrier protein] => Dodecanoyl-ACP (n-C12:0ACP) + NAD+  (cytoplasm)
   Genes: g.242186.CDS.462 or g.242186.CDS.233 or g.242186.CDS.818

65. 12-methyl-trans-tridec-2-enoyl-ACPNAD+ oxidoreductase (A-specific) (EAR12M13x), EC 1.3.1.9
   12-methyl-trans-tridec-2-enoyl-ACP + H+ + NADH => 12-methyl-tridecanoyl-ACP + NAD+  (cytoplasm)
   Genes: g.242186.CDS.818 or g.242186.CDS.233 or g.242186.CDS.462